Urea degradation in Salinadaptatus halalkaliphilus

Class: Nitrogen metabolism. Proteins placed by automatic annotation (unreviewed entries).

Sub-pathway: CO(2) and NH(3) from urea (urease route)
Step 1 of 1: urease (EC 3.5.1.5). Genes: ureB (D8Y22_03265, A0A4S3TPZ3), ureA (D8Y22_03275, A0A4S3TUF7), ureC (D8Y22_03270, A0A4V3VLN3)
  urea + 2 H2O + H(+) = hydrogencarbonate + 2 NH4(+) [RHEA:20557]
